Organism: Pisum sativum
Source: MapMan bin assignment (PLAZA 5.0)

Genes assigned to this bin (1):
- Psat4g141880

MapMan bin: Multi-process regulation > calcium-dependent signalling > calcium sensor and kinase (CCaMK)
Identifier: 27.7.5
Parent bin: Multi-process regulation > calcium-dependent signalling
